UMP biosynthesis via salvage pathway in Achromobacter animicus

Class: Pyrimidine metabolism. Proteins placed by automatic annotation (unreviewed entries).

Sub-pathway: UMP from uracil
Step 1 of 1: uracil phosphoribosyltransferase (EC 2.4.2.9). Genes: upp (LMG26690_03816, A0A6S7A8N2)
  UMP + diphosphate = 5-phospho-alpha-D-ribose 1-diphosphate + uracil [RHEA:13017]
